Pantothenate and CoA biosynthesis in Aeromonas bestiarum
Subsystem of Aeromonas_bestiarum_S27_bc27__testmultiplegenomes_RAST_fbamodel_SEED_model (TheMEMOLab/SalmonMicrobialGenomeAtlas_SMGA), a genome-scale metabolic model of Aeromonas bestiarum. It holds 13 reactions and 9 genes.
The model file names no subsystems; reactions are grouped by the subsystem or pathway that their identifiers have in BiGG, VMH, KEGG or MetaCyc, so a group may be only a fragment of its pathway.

1. ATP:pantothenate 4'-phosphotransferase (rxn12510_c0), EC 2.7.1.33
   ATP + PAN => ADP + H+ + 4-phosphopantothenate  (cytosol_0)
   Genes: Aeromonas_bestiarum_S27_bc27__testmultiplegenomes.RAST.CDS.3392

2. 4 Phosphopantothenate L cysteine ligase (rxn09177_c0), EC 6.3.2.5
   CTP + L-Cysteine + 4-phosphopantothenate => PPi + CMP + 2 H+ + (R)-4'-Phosphopantothenoyl-L-cysteine  (cytosol_0)
   Genes: Aeromonas_bestiarum_S27_bc27__testmultiplegenomes.RAST.CDS.3017

3. N-[(R)-4'-Phosphopantothenoyl]-L-cysteine carboxy-lyase (rxn02341_c0), EC 4.1.1.36
   H+ + (R)-4'-Phosphopantothenoyl-L-cysteine => CO2 + Phosphopantetheine  (cytosol_0)
   Genes: Aeromonas_bestiarum_S27_bc27__testmultiplegenomes.RAST.CDS.3017

4. ATP:pantetheine-4'-phosphate adenylyltransferase (rxn02175_c0), EC 2.7.7.3
   ATP + Phosphopantetheine => PPi + Dephospho-CoA  (cytosol_0)
   Genes: Aeromonas_bestiarum_S27_bc27__testmultiplegenomes.RAST.CDS.3010

5. ATP:dephospho-CoA 3'-phosphotransferase (rxn00100_c0), EC 2.7.1.24
   ATP + Dephospho-CoA => ADP + CoA + H+  (cytosol_0)
   Genes: Aeromonas_bestiarum_S27_bc27__testmultiplegenomes.RAST.CDS.3596

6. 4 Phosphopantothenate L cysteine ligase (rxn12512_c0), EC 6.3.2.5, 6.3.2.51
   ATP + L-Cysteine + 4-phosphopantothenate => PPi + AMP + 2 H+ + (R)-4'-Phosphopantothenoyl-L-cysteine  (cytosol_0)
   Genes: Aeromonas_bestiarum_S27_bc27__testmultiplegenomes.RAST.CDS.3017

7. Pantoate NADP plus 2 oxidoreductase (rxn01790_c0), EC 1.1.1.169
   NADP + Pantoate <=> NADPH + H+ + 2-Dehydropantoate  (cytosol_0)
   Genes: Aeromonas_bestiarum_S27_bc27__testmultiplegenomes.RAST.CDS.1944

8. 5 10 Methylenetetrahydrofolate 3 methyl 2 oxobutanoate hydroxymethyltransferase (rxn00912_c0), EC 2.1.2.11
   H2O + 3-Methyl-2-oxobutanoate + 5-10-Methylenetetrahydrofolate <=> Tetrahydrofolate + 2-Dehydropantoate  (cytosol_0)
   Genes: Aeromonas_bestiarum_S27_bc27__testmultiplegenomes.RAST.CDS.2301

9. ATP:pantothenate 4'-phosphotransferase (rxn02128_c0), EC 2.7.1.33, 2.7.1.34
   ATP + Pantetheine => ADP + H+ + Phosphopantetheine  (cytosol_0)
   Genes: Aeromonas_bestiarum_S27_bc27__testmultiplegenomes.RAST.CDS.3392

10. 2,3-Dihydroxy-3-methylbutanoate:NADP+ oxidoreductase (isomerizing) (rxn02186_c0), EC 1.1.1.86
   NADPH + H+ + ALCTT <=> NADP + 2,3-Dihydroxy-isovalerate  (cytosol_0)
   Genes: Aeromonas_bestiarum_S27_bc27__testmultiplegenomes.RAST.CDS.3024

11. 2,3-Dihydroxy-3-methylbutanoate hydro-lyase (rxn00898_c0), EC 4.2.1.9
   2,3-Dihydroxy-isovalerate => H2O + 3-Methyl-2-oxobutanoate  (cytosol_0)
   Genes: Aeromonas_bestiarum_S27_bc27__testmultiplegenomes.RAST.CDS.3245

12. [Acyl-carrier-protein] 4'-pantetheine-phosphohydrolase (rxn06022_c0), EC 3.1.4.14
   H2O + ACP => 2 H+ + Phosphopantetheine + apo-ACP  (cytosol_0)
   Genes: Aeromonas_bestiarum_S27_bc27__testmultiplegenomes.RAST.CDS.48

13. CoA:apo-[acyl-carrier-protein] pantetheinephosphotransferase (rxn06023_c0), EC 2.7.8.-, 2.7.8.7
   CoA + apo-ACP => ACP + Adenosine 3-5-bisphosphate  (cytosol_0)
   Genes: unknown gene